Fatty acid biosynthesis in Micromonospora auratinigra

Class: Lipid metabolism. Proteins placed by automatic annotation (unreviewed entries).

Member: beta-ketoacyl-[acyl-carrier-protein] synthase III (EC 2.3.1.180). Genes: fabH (GA0070611_3056, A0A1A8ZNP6)
  malonyl-[ACP] + acetyl-CoA + H(+) = 3-oxobutanoyl-[ACP] + CO2 + CoA [RHEA:12080]
Member: beta-ketoacyl-[acyl-carrier-protein] synthase I (EC 2.3.1.41); beta-ketoacyl-[acyl-carrier-protein] synthase II (EC 2.3.1.179). Genes: GA0070611_3058 (A0A1A8ZNX2)
  a fatty acyl-[ACP] + malonyl-[ACP] + H(+) = a 3-oxoacyl-[ACP] + holo-[ACP] + CO2 [RHEA:22836]
  (9Z)-hexadecenoyl-[ACP] + malonyl-[ACP] + H(+) = 3-oxo-(11Z)-octadecenoyl-[ACP] + holo-[ACP] + CO2 [RHEA:55040]
Other members. Genes: GA0070611_1909 (A0A1A8ZEI2), GA0070611_2114 (A0A1A8ZG95), acpP (GA0070611_3057, A0A1A8ZNR5)
